MapMan bin: Chromatin organisation > DNA methylation > RNA-independent DNA methylation
Species: Zoysia japonica ssp. nagirizaki
Database: MapMan bin assignment (PLAZA 5.0)
Identifier: 12.5.2
Parent bin: Chromatin organisation > DNA methylation
Child terms with annotated genes: Chromatin organisation > DNA methylation > RNA-independent DNA methylation > DNA methyltransferase (MET) (2); Chromatin organisation > DNA methylation > RNA-independent DNA methylation > regulatory cofactor (ORTH/VIM) (1); Chromatin organisation > DNA methylation > RNA-independent DNA methylation > ASI1-AIPP1-EDM2 chromatin silencing regulator complex (4); Chromatin organisation > DNA methylation > RNA-independent DNA methylation > BRAT1-BRP1 anti-silencing regulator complex (1)

Chromatin organisation > DNA methylation > RNA-independent DNA methylation > DNA methyltransferase (MET) (2):
Zjn_sc00030.1.g02320.1.am.mkhc, Zjn_sc00051.1.g00980.1.am.mkhc

Chromatin organisation > DNA methylation > RNA-independent DNA methylation > regulatory cofactor (ORTH/VIM) (1):
Zjn_sc00115.1.g00120.1.sm.mkhc

Chromatin organisation > DNA methylation > RNA-independent DNA methylation > ASI1-AIPP1-EDM2 chromatin silencing regulator complex (4):
- Zjn_sc00019.1.g01460.1.sm.mkhc
- Zjn_sc00023.1.g07250.1.sm.mkhc
- Zjn_sc00036.1.g02610.1.sm.mkhc
- Zjn_sc00149.1.g00020.1.am.mkhc

Chromatin organisation > DNA methylation > RNA-independent DNA methylation > BRAT1-BRP1 anti-silencing regulator complex (1):
Zjn_sc00147.1.g00340.1.sm.mkhc
